A KEGG organism pathway
Organism: Pseudodesulfovibrio piezophilus (Prokaryotes > Bacteria > Thermodesulfobacteriota > Pseudodesulfovibrio)
Derived from the reference map by orthology, which does not show that the pathway is active here.

Reaction sequence 1 (genes listed for only part of it)
(1) Pyruvate => (R)-2-Methylmalate. Reaction R07399. No gene is listed for this step.
(2) (R)-2-Methylmalate <=> 2-Methylmaleate. (R)-2-Methylmalate <=> 2-Methylmaleate + H2O (R03896, EC 4.2.1.35). Catalysed by 3-isopropylmalate/(R)-2-methylmalate dehydratase large subunit: leuC (BN4_10113); 3-isopropylmalate/(R)-2-methylmalate dehydratase small subunit: leuD (BN4_10114).
(3) 2-Methylmaleate <=> D-erythro-3-Methylmalate. 2-Methylmaleate + H2O <=> D-erythro-3-Methylmalate (R03898, EC 4.2.1.35). Catalysed by 3-isopropylmalate/(R)-2-methylmalate dehydratase large subunit: leuC; 3-isopropylmalate/(R)-2-methylmalate dehydratase small subunit: leuD.
(4) D-erythro-3-Methylmalate <=> 2-Oxobutanoate. 2-Oxobutanoate + CO2 + NADH + H+ <=> D-erythro-3-Methylmalate + NAD+ (R00994, EC 1.1.1.85). Catalysed by 3-isopropylmalate dehydrogenase: leuB (BN4_10115).

Further reactions
* Pyruvate => (S)-2-Acetolactate. (S)-2-Acetolactate + CO2 <=> 2 Pyruvate (R00226, EC 2.2.1.6). Catalysed by acetolactate synthase I/II/III large subunit: ilvB (BN4_10368), ilvB (BN4_10404); acetolactate synthase I/III small subunit: ilvH (BN4_10369), ilvN (BN4_10405), BN4_12300.
* Itaconate <=> Itaconyl-CoA. ATP + Itaconate + CoA <=> ADP + Orthophosphate + Itaconyl-CoA (R02404, EC 6.2.1.5). Catalysed by succinyl-CoA synthetase alpha subunit: BN4_10415.

The pathway described above: C5-Branched dibasic acid metabolism - Pseudodesulfovibrio piezophilus
KEGG pathway dpi00660
Class: Metabolism > Carbohydrate metabolism
